Organism: Pseudoluteimonas lycopersici. Proteins placed by automatic annotation (unreviewed entries).

Sub-pathway: L-homoserine from L-aspartate
Step 2 of 3: aspartate-semialdehyde dehydrogenase (EC 1.2.1.11). Genes: asd (FNZ56_01900, A0A516V2H3)
  L-aspartate 4-semialdehyde + phosphate + NADP(+) = 4-phospho-L-aspartate + NADPH + H(+) [RHEA:24284]
Step 3 of 3: homoserine dehydrogenase (EC 1.1.1.3). Genes: FNZ56_06500 (A0A516V4S8)
  L-homoserine + NAD(+) = L-aspartate 4-semialdehyde + NADH + H(+) [RHEA:15757]
  L-homoserine + NADP(+) = L-aspartate 4-semialdehyde + NADPH + H(+) [RHEA:15761]

Sub-pathway: L-methionine from L-homocysteine (MetH route)
Step 1 of 1: methionine synthase (EC 2.1.1.13). Genes: metH (FNZ56_02460, A0A516V2R2)
  (6S)-5-methyl-5,6,7,8-tetrahydrofolate + L-homocysteine = (6S)-5,6,7,8-tetrahydrofolate + L-methionine [RHEA:11172]

Not placed at a step:
Other members. Genes: FNZ56_05980 (A0A516V4N3)

Pathway: L-methionine biosynthesis via de novo pathway (amino-acid biosynthesis) in Pseudoluteimonas lycopersici.
